Cellular respiration > pyruvate oxidation
Cucumis sativus, MapMan bin assignment (MapMan store resource 536)

Identifier: 2.2
Parent bin: Cellular respiration
Child terms with annotated genes: Cellular respiration > pyruvate oxidation > mitochondrial pyruvate dehydrogenase complex (9)

Cellular respiration > pyruvate oxidation > mitochondrial pyruvate dehydrogenase complex (9):
- csav3_6g007900
- csav3_6g036340
- csav3_4g025780
- csav3_6g000070
- csav3_5g031990
- csav3_3g015500
- csav3_2g032870
- csav3_3g043710
- csav3_3g015360
